Tetrahydrofolate biosynthesis in Brucella grignonensis

Class: Cofactor biosynthesis. Proteins placed by automatic annotation (unreviewed entries).

Sub-pathway: 2-amino-4-hydroxy-6-hydroxymethyl-7,8-dihydropteridine diphosphate from 7,8-dihydroneopterin triphosphate
Step 3 of 4: dihydroneopterin aldolase (EC 4.1.2.25). Genes: folB (CEV33_0051, A0A256FMD9)
  7,8-dihydroneopterin = 6-hydroxymethyl-7,8-dihydropterin + glycolaldehyde [RHEA:10540]

Sub-pathway: 7,8-dihydrofolate from 2-amino-4-hydroxy-6-hydroxymethyl-7,8-dihydropteridine diphosphate and 4-aminobenzoate
Step 1 of 2: dihydropteroate synthase (EC 2.5.1.15). Genes: CEV33_1329 (A0A256FCF2), CEV33_0050 (A0A256FNL5)
  (7,8-dihydropterin-6-yl)methyl diphosphate + 4-aminobenzoate = 7,8-dihydropteroate + diphosphate [RHEA:19949]
Step 2 of 2: tetrahydrofolate synthase (EC 6.3.2.17). Genes: folC (CEV33_1614, A0A256FBF7)
  (6S)-5,6,7,8-tetrahydrofolyl-(gamma-L-Glu)(n) + L-glutamate + ATP = (6S)-5,6,7,8-tetrahydrofolyl-(gamma-L-Glu)(n+1) + ADP + phosphate + H(+) [RHEA:10580]

Sub-pathway: 5,6,7,8-tetrahydrofolate from 7,8-dihydrofolate
Step 1 of 1: dihydrofolate reductase (EC 1.5.1.3). Genes: CEV33_0431 (A0A256FFM5)
  (6S)-5,6,7,8-tetrahydrofolate + NADP(+) = 7,8-dihydrofolate + NADPH + H(+) [RHEA:15009]

Not placed at a step:
Other members. Genes: folK (CEV33_0052, A0A256FMD1)
